Hydrogen sulfide biosynthesis in Psychrobacter piechaudii

Class: Sulfur metabolism. Proteins placed by automatic annotation (unreviewed entries).

Sub-pathway: sulfite from sulfate
Step 1 of 3: sulfate adenylyltransferase (EC 2.7.7.4). Genes: sat (A1232T_01057, A0A1R4GRE2)
  sulfate + ATP + H(+) = adenosine 5'-phosphosulfate + diphosphate [RHEA:18133]
